L-valine biosynthesis in Hypericibacter adhaerens
Subsystem of Hypericibacter-adhaerens (paromita98/RECONSTRUCTION-OF-GENOME-SCALE-METABOLIC-MODEL), a genome-scale metabolic model of Hypericibacter adhaerens. It holds 21 reactions and 11 genes.

1. L-Leucine:2-oxoglutarate aminotransferase, EC 2.6.1.42
   2-Oxoglutarate + L-Leucine <-> L-Glutamate + 4MOP  (cytosol)
   Genes: NZ_CP042582_1_1066852_1067685

2. L-Valine:2-oxoglutarate aminotransferase, EC 2.6.1.42
   2-Oxoglutarate + L-Valine <-> L-Glutamate + 3-Methyl-2-oxobutanoate  (cytosol)
   Genes: NZ_CP042582_1_1066852_1067685

3. L-Isoleucine:2-oxoglutarate aminotransferase, EC 2.6.1.42
   2-Oxoglutarate + L-Isoleucine <-> L-Glutamate + 3MOP  (cytosol)
   Genes: NZ_CP042582_1_1066852_1067685

4. (R)-2,3-Dihydroxy-3-methylbutanoate:NADP+ oxidoreductase (isomerizing), EC 1.1.1.86, 1.1.1.89
   NADP + (2R)-2,3-dihydroxy-3-methylbutanoate <-> H+ + NADPH + (2S)-2-hydroxy-2-methyl-3-oxobutanoate  (cytosol)
   Genes: NZ_CP042582_1_1376632_1377648

5. (S)-2-Acetolactate pyruvate-lyase (carboxylating), EC 2.2.1.6, 4.1.3.18
   TPP + (2S)-2-hydroxy-2-methyl-3-oxobutanoate <-> Pyruvate + 2-Hydroxyethyl-ThPP  (cytosol)
   Genes: NZ_CP042582_1_1011603_1009966 or NZ_CP042582_1_1336927_1335323 or NZ_CP042582_1_1374191_1375942 or NZ_CP042582_1_2147610_2146015 or NZ_CP042582_1_2844001_2845590

6. pyruvate:pyruvate acetaldehydetransferase (decarboxylating), EC 2.2.1.6, 4.1.3.18
   H+ + 2 Pyruvate -> CO2 + ALCTT  (cytosol)
   Genes: NZ_CP042582_1_1011603_1009966 or NZ_CP042582_1_1336927_1335323 or NZ_CP042582_1_1374191_1375942 or NZ_CP042582_1_2147610_2146015 or NZ_CP042582_1_2844001_2845590

7. 2-Acetolactate pyruvate-lyase (carboxylating), EC 2.2.1.6, 4.1.3.18
   ALCTT + TPP <-> Pyruvate + 2-Hydroxyethyl-ThPP  (cytosol)
   Genes: NZ_CP042582_1_1011603_1009966 or NZ_CP042582_1_1336927_1335323 or NZ_CP042582_1_1374191_1375942 or NZ_CP042582_1_2147610_2146015 or NZ_CP042582_1_2844001_2845590

8. pyruvate:thiamin diphosphate acetaldehydetransferase (decarboxylating), EC 2.2.1.6, 4.1.3.18
   H+ + Pyruvate + TPP -> CO2 + 2-Hydroxyethyl-ThPP  (cytosol)
   Genes: (NZ_CP042582_1_1011603_1009966 or NZ_CP042582_1_1336927_1335323 or NZ_CP042582_1_1374191_1375942 or NZ_CP042582_1_2147610_2146015 or NZ_CP042582_1_2844001_2845590) and NZ_CP042582_1_2492774_2493724

9. (S)-2-Aceto-2-hydroxybutanoate pyruvate-lyase (carboxylating), EC 2.2.1.6, 4.1.3.18
   2-Hydroxyethyl-ThPP + 2-Oxobutyrate <-> TPP + 2-Aceto-2-hydroxybutanoate  (cytosol)
   Genes: NZ_CP042582_1_1011603_1009966 or NZ_CP042582_1_1336927_1335323 or NZ_CP042582_1_1374191_1375942 or NZ_CP042582_1_2147610_2146015 or NZ_CP042582_1_2844001_2845590

10. (S)-2-Aceto-2-hydroxybutanoate:NADP+ oxidoreductase (isomerizing), EC 1.1.1.86, 1.1.1.89
   2-Aceto-2-hydroxybutanoate <-> (R)-3-Hydroxy-3-methyl-2-oxopentanoate  (cytosol)
   Genes: NZ_CP042582_1_1376632_1377648

11. (R)-2,3-Dihydroxy-3-methylpentanoate:NADP+ oxidoreductase (isomerizing), EC 1.1.1.86, 1.1.1.89
   NADP + 2,3-Dihydroxy-3-methylvalerate <-> H+ + NADPH + (R)-3-Hydroxy-3-methyl-2-oxopentanoate  (cytosol)
   Genes: NZ_CP042582_1_1376632_1377648

12. ketol-acid reductoisomerase (2-Acetolactate), EC 1.1.1.86, 1.1.1.89
   H+ + NADPH + 2-Aceto-2-hydroxybutanoate <-> NADP + 2,3-Dihydroxy-3-methylvalerate  (cytosol)
   Genes: NZ_CP042582_1_1376632_1377648

13. (R)-2,3-Dihydroxy-3-methylpentanoate hydro-lyase, EC 4.2.1.9
   2,3-Dihydroxy-3-methylvalerate -> H2O + 3MOP  (cytosol)
   Genes: NZ_CP042582_1_2320222_2321865 or NZ_CP042582_1_3165393_3163669 or NZ_CP042582_1_4397111_4395276

14. dihydroxy-acid dehydratase (2,3-dihydroxy-3-methylpentanoate), EC 4.2.1.9
   2,3-Dihydroxy-3-methylvalerate -> H2O + (R)-2-Oxo-3-methylpentanoate  (cytosol)
   Genes: NZ_CP042582_1_2320222_2321865 or NZ_CP042582_1_3165393_3163669 or NZ_CP042582_1_4397111_4395276

15. pyruvate:2-oxobutanoate acetaldehydetransferase (decarboxylating), EC 2.2.1.6, 4.1.3.18
   H+ + Pyruvate + 2-Oxobutyrate -> CO2 + 2-Aceto-2-hydroxybutanoate  (cytosol)
   Genes: NZ_CP042582_1_1011603_1009966 or NZ_CP042582_1_1336927_1335323 or NZ_CP042582_1_1374191_1375942 or NZ_CP042582_1_2147610_2146015 or NZ_CP042582_1_2844001_2845590

16. pyruvate:pyruvate acetaldehydetransferase (decarboxylating), EC 2.2.1.6, 4.1.3.18
   H+ + 2 Pyruvate -> CO2 + (2S)-2-hydroxy-2-methyl-3-oxobutanoate  (cytosol)
   Genes: NZ_CP042582_1_1011603_1009966 or NZ_CP042582_1_1336927_1335323 or NZ_CP042582_1_1374191_1375942 or NZ_CP042582_1_2147610_2146015 or NZ_CP042582_1_2844001_2845590

17. (S)-2-Acetolactate methylmutase, EC 1.1.1.86, 1.1.1.89
   (2S)-2-hydroxy-2-methyl-3-oxobutanoate <-> 2-Oxo-3-hydroxyisovalerate  (cytosol)
   Genes: NZ_CP042582_1_1376632_1377648

18. (R)-2,3-Dihydroxy-3-methylbutanoate:NADP+ oxidoreductase (isomerizing), EC 1.1.1.86, 1.1.1.89
   NADP + 2,3-Dihydroxy-isovalerate <-> H+ + NADPH + 2-Oxo-3-hydroxyisovalerate  (cytosol)
   Genes: NZ_CP042582_1_1376632_1377648

19. 2,3-Dihydroxy-3-methylbutanoate:NADP+ oxidoreductase (isomerizing), EC 1.1.1.86, 1.1.1.89
   H+ + ALCTT + NADPH -> NADP + 2,3-Dihydroxy-isovalerate  (cytosol)
   Genes: NZ_CP042582_1_1376632_1377648

20. 2,3-Dihydroxy-3-methylbutanoate hydro-lyase, EC 4.2.1.9
   2,3-Dihydroxy-isovalerate -> H2O + 3-Methyl-2-oxobutanoate  (cytosol)
   Genes: NZ_CP042582_1_2320222_2321865 or NZ_CP042582_1_3165393_3163669 or NZ_CP042582_1_4397111_4395276

21. (R)-2,3-Dihydroxy-3-methylbutanoate hydro-lyase, EC 4.2.1.9
   (2R)-2,3-dihydroxy-3-methylbutanoate -> H2O + 3-Methyl-2-oxobutanoate  (cytosol)
   Genes: NZ_CP042582_1_2320222_2321865 or NZ_CP042582_1_3165393_3163669 or NZ_CP042582_1_4397111_4395276